Various types of N-glycan biosynthesis - Megalobrama amblycephala (Wuchang bream)
KEGG pathway mamb00513
Organism: Megalobrama amblycephala (Wuchang bream) (Eukaryotes > Animals > Fishes > Cypriniformes)
Projected from a reference pathway through KEGG orthologs, so not all of it need apply to this organism.
Class: Metabolism > Glycan biosynthesis and metabolism

Reactions
  (Glc)3 (GlcNAc)2 (Man)9 (PP-Dol)1 + Protein asparagine => Dolichyl diphosphate + (Glc)3 (GlcNAc)2 (Man)9 (Asn)1. Protein asparagine + G00008 <=> Dolichyl diphosphate + G00009 (R05976, EC 2.4.99.18). Catalysed by dolichyl-diphosphooligosaccharide---protein glycosyltransferase subunit 4: ost4 (125245600); dolichyl-diphosphooligosaccharide---protein glycosyltransferase: stt3b (125243804), stt3a (125262278), 125275905; dolichyl-diphosphooligosaccharide---protein glycosyltransferase subunit 1 (ribophorin I): rpn1 (125256609); dolichyl-diphosphooligosaccharide---protein glycosyltransferase subunit 2 (ribophorin II): rpn2 (125255520); dolichyl-diphosphooligosaccharide---protein glycosyltransferase subunit DAD1/OST2: dad1 (125250853), 125260634; dolichyl-diphosphooligosaccharide---protein glycosyltransferase subunit DDOST/WBP1: ddost (125260222); dolichyl-diphosphooligosaccharide---protein glycosyltransferase subunit MAGT1/TUSC3: magt1 (125259055), tusc3 (125272535); oligosaccharyltransferase complex subunit OSTC: ostc (125244067); transmembrane protein 258: tmem258 (125246713); dolichyl-diphosphooligosaccharide--protein glycosyltransferase subunit KCP2: krtcap2 (125243958).
  (GlcNAc)2 (Man)9 (Asn)1 => (GlcNAc)2 (Man)8 (Asn)1. H2O + G00011 <=> D-Mannose + G10694 (R06722, EC 3.2.1.209). Catalysed by endoplasmic reticulum Man9GlcNAc2 1,2-alpha-mannosidase: man1b1a (125253113), man1b1b (125266720).
  (GlcNAc)2 (Man)8 (Asn)1 => (GlcNAc)2 (Man)5 (Asn)1. G10694 + 3 H2O <=> G00012 + 3 D-Mannose (R12479, EC 3.2.1.113). Catalysed by mannosyl-oligosaccharide alpha-1,2-mannosidase: man1a2 (125270550), man1a1 (125278317), 125280827.
  (GlcNAc)2 (Man)5 (Asn)1 => (GlcNAc)3 (Man)5 (Asn)1. UDP-N-acetyl-D-glucosamine + G00012 <=> UDP + G00013 (R05983, EC 2.4.1.101). Catalysed by alpha-1,3-mannosyl-glycoprotein beta-1,2-N-acetylglucosaminyltransferase: mgat1a (125248867), mgat1b (125274758).
  (GlcNAc)3 (Man)5 (Asn)1 => (GlcNAc)3 (Man)3 (Asn)1. G00013 + 2 H2O <=> G00014 + 2 alpha-D-Mannose (R05984, EC 3.2.1.114). Catalysed by alpha-mannosidase II: man2a2 (125246718), man2a1 (125267915).
  (GlcNAc)3 (Man)3 (Asn)1 => (GlcNAc)4 (Man)3 (Asn)1. UDP-N-acetyl-D-glucosamine + G00014 <=> UDP + G00015 (R05985, EC 2.4.1.143). Catalysed by alpha-1,6-mannosyl-glycoprotein beta-1,2-N-acetylglucosaminyltransferase: si:ch73-91k6.2 (125278544), mgat2 (125278617).
  (GlcNAc)4 (Man)3 (Asn)1 => Core fucose. GDP-L-fucose + G00015 <=> GDP + Core fucose (R05988, EC 2.4.1.68). Catalysed by glycoprotein 6-alpha-L-fucosyltransferase: fut8a (125269106), fut8b (125278529).
  Core fucose => (Gal)2 (GlcNAc)4 (LFuc)1 (Man)3 (Asn)1. 2 UDP-D-galactose + Core fucose <=> 2 UDP + G00017 (R05989, EC 2.4.1.38). Catalysed by beta-1,4-galactosyltransferase 1: b4galt1l (125258644), b4galt1 (125272471); beta-1,4-galactosyltransferase 2: b4galt2 (125250475); beta-1,4-galactosyltransferase 3: si:dkey-199f5.8 (125243079), b4galt3 (125260807).
  (GlcNAc)3 (Man)3 (Asn)1 => (GlcNAc)3 (LFuc)1 (Man)3 (Asn)1. GDP-L-fucose + G00014 <=> GDP + G10770 (R09319, EC 2.4.1.68). Catalysed by glycoprotein 6-alpha-L-fucosyltransferase: fut8a, fut8b.
  (Gal)1 (GlcNAc)3 (LFuc)1 (Man)3 (Asn)1 => (Gal)1 (GlcNAc)2 (LFuc)1 (Man)3 (Asn)1. G13057 + H2O <=> N-Acetyl-D-glucosamine + G13058 (R09323, EC 3.2.1.52). Catalysed by hexosaminidase: hexd (125254933), zgc:113333 (125264038).
  UDP-N-acetyl-D-glucosamine + N-Acetyl-D-glucosaminyldiphosphodolichol <=> UDP + N,N'-Chitobiosyldiphosphodolichol (R05970, EC 2.4.1.141). Catalysed by beta-1,4-N-acetylglucosaminyltransferase: alg13 (125252996), zgc:92907 (125259093); beta-1,4-N-acetylglucosaminyltransferase: alg14 (125257616).
  GDP-D-mannose + N,N'-Chitobiosyldiphosphodolichol <=> GDP + G00003 (R05972, EC 2.4.1.142). Catalysed by beta-1,4-mannosyltransferase: alg1 (125275981).
  GDP-D-mannose + G00003 <=> GDP + G00004 (R05973, EC 2.4.1.132). Catalysed by alpha-1,3/alpha-1,6-mannosyltransferase: alg2 (125243553).
  UDP-N-acetyl-D-glucosamine + G00015 <=> UDP + G00020 (R05987, EC 2.4.1.145). Catalysed by alpha-1,3-mannosylglycoprotein beta-1,4-N-acetylglucosaminyltransferase A/B: mgat4b (125258851), zgc:154054 (125258912), mgat4a (125270014).
  G00005 + GDP-D-mannose <=> G10526 + GDP (R06127, EC 2.4.1.131). Catalysed by alpha-1,2-mannosyltransferase: alg11 (125272328).
  G10526 + GDP-D-mannose <=> G00006 + GDP (R06128, EC 2.4.1.131). Catalysed by alpha-1,2-mannosyltransferase: alg11.
  GDP-D-mannose + G00004 <=> GDP + G00005 (R06238, EC 2.4.1.257). Catalysed by alpha-1,3/alpha-1,6-mannosyltransferase: alg2.
  Dolichyl phosphate D-mannose + G00006 <=> Dolichyl phosphate + G10595 (R06258, EC 2.4.1.258). Catalysed by alpha-1,3-mannosyltransferase: alg3 (125250284).
  Dolichyl phosphate D-mannose + G10596 <=> Dolichyl phosphate + G10597 (R06260, EC 2.4.1.260). Catalysed by alpha-1,6-mannosyltransferase: alg12 (125244758).
  Dolichyl phosphate D-mannose + G10597 <=> Dolichyl phosphate + G00007 (R06261, EC 2.4.1.261). Catalysed by alpha-1,2-mannosyltransferase: alg9 (125267945).

Interactions and regulation (reference wiring, genes placed by orthology)
  Key: -> activation, -| inhibition, => induced expression, =| repressed expression, --- binding, -+- dissociation, ..> indirect effect, -/- lost interaction, ... state change.
  man1b1a/man1b1b is linked to man1a2/man1a1/125280827 [MAN1A_C] (relation type not given)
  man1a2/man1a1/125280827 [MAN1A_C] is linked to mgat1a/mgat1b (relation type not given)
  mgat1a/mgat1b is linked to man2a2/man2a1 (relation type not given)
  man2a2/man2a1 is linked to mgat2/si:ch73-91k6.2 (relation type not given)

Other genes on the map
  st3gal3b (125251442): ST3 beta-galactoside alpha-2,3-sialyltransferase 3b isoform X1 [K00781; EC 2.4.3.6]
  st3gal3a (125274097): ST3 beta-galactoside alpha-2,3-sialyltransferase 3a isoform X1 [K00781; EC 2.4.3.6]
  b4galnt3b (125253862): beta-1,4-N-acetylgalactosaminyltransferase 3 [K09656; EC 2.4.1.244]
  b4galnt4a (125247077): N-acetyl-beta-glucosaminyl-glycoprotein 4-beta-N-acetylgalactosaminyltransferase 1 [K09657; EC 2.4.1.244]
  b4galnt4b (125265129): N-acetyl-beta-glucosaminyl-glycoprotein 4-beta-N-acetylgalactosaminyltransferase 1 isoform X1 [K09657; EC 2.4.1.244]
  si:ch211-269c21.2 (125247800): carbohydrate 4-sulfotransferase 8 [K09672; EC 2.8.2.-]
  chst8 (125254684): carbohydrate 4-sulfotransferase 8 [K09672; EC 2.8.2.-]
  hexa (125247551): beta-hexosaminidase subunit alpha isoform X1 [K12373; EC 3.2.1.52]
  hexb (125267158): beta-hexosaminidase subunit beta isoform X1 [K12373; EC 3.2.1.52]
  mgat4c (125254447): alpha-1,3-mannosyl-glycoprotein 4-beta-N-acetylglucosaminyltransferase C [K13748; EC 2.4.1.201, 2.4.1.145]
  zgc:101663 (125260201): alpha-1,3-mannosyl-glycoprotein 4-beta-N-acetylglucosaminyltransferase C [K13748; EC 2.4.1.201, 2.4.1.145]

Modules complete in this genome
  N-glycosylation by oligosaccharyltransferase (M00072)
